Protein biosynthesis > organelle machinery > plastidial ribosome > large ribosomal subunit proteome > component psRPL34
Chenopodium quinoa, MapMan bin assignment (PLAZA 5.0)

Identifier: 17.7.2.1.29
Parent bin: Protein biosynthesis > organelle machinery > plastidial ribosome > large ribosomal subunit proteome

Genes assigned to this bin (2):
- AUR62031174
- AUR62036591
